Pyruvate fermentation to lactate in Paraliobacillus ryukyuensis

Class: Fermentation. Proteins placed by automatic annotation (unreviewed entries).

Sub-pathway: (S)-lactate from pyruvate
Step 1 of 1: L-lactate dehydrogenase (EC 1.1.1.27). Genes: ldh (DES48_10638, A0A366E9D0)
  (S)-lactate + NAD(+) = pyruvate + NADH + H(+) [RHEA:23444]
